D-alanine biosynthesis in Pseudoclavibacter caeni

Class: Amino-acid biosynthesis. Proteins placed by automatic annotation (unreviewed entries).

Sub-pathway: D-alanine from L-alanine
Step 1 of 1: alanine racemase (EC 5.1.1.1). Genes: alr (F8O02_05605, A0A7C8FIT9)
  L-alanine = D-alanine [RHEA:20249]
